Mannan Metabolism in Paenibacillus apiarius NRRL B 23460
Subsystem of EMBL GEMs Paenibacillus apiarius NRRL B 23460, a genome-scale metabolic model of Paenibacillus apiarius NRRL B 23460. It holds 3 reactions and 1 gene.
The model file names no subsystems; reactions are grouped by the subsystem or pathway that their identifiers have in BiGG, VMH, KEGG or MetaCyc, so a group may be only a fragment of its pathway.

reaction | equation | compartment | EC | gene rule | PMID
Mannase | H2O + Mannotetraose => D-Mannose + Mannotriose (beta-1,4) | cytosol | - | WP_087433218.1 | -
Mannase | H2O + Mannotriose (beta-1,4) => D-Mannose + Mannobiose (beta-1,4) | cytosol | - | WP_087433218.1 | -
Mannase | H2O + Mannobiose (beta-1,4) => 2 D-Mannose | cytosol | - | WP_087433218.1 | -